L-cysteine biosynthesis in Nocardioides eburneiflavus

Class: Amino-acid biosynthesis. Proteins placed by automatic annotation (unreviewed entries).

Sub-pathway: L-cysteine from L-homocysteine and L-serine
Step 1 of 2: cystathionine beta-synthase (EC 4.2.1.22). Genes: EXE59_08615 (A0A4Z1CFW2)
  L-homocysteine + L-serine = L,L-cystathionine + H2O [RHEA:10112]
